A KEGG organism pathway
Organism: Halobellus limi (Prokaryotes > Archaea > Methanobacteriota > Halobellus)
Genes are placed on KEGG's reference pathway by orthology. The organism may not use every step.

Genes
secY (DV707_03225): preprotein translocase subunit SecY [K03076]
DV707_02180: preprotein translocase subunit SecD [K03072]
DV707_02185: protein translocase subunit SecF [K03074]
DV707_01180: signal recognition particle protein [K03106; EC 3.6.5.4]
ffs (DV707_11115): signal recognition particle sRNA [K01983]
DV707_01165: signal recognition particle-docking protein FtsY [K03110]
DV707_13185: protein translocase SEC61 complex subunit gamma [K07342]
DV707_11010: signal recognition particle protein Srp19 [K03105]
DV707_13225: arsenic-transporting ATPase [K01551; EC 7.3.2.7, 7.3.-.-]
tatA (DV707_00460): twin-arginine translocase TatA/TatE family subunit [K03116]
tatA (DV707_11850): twin-arginine translocase TatA/TatE family subunit [K03116]
DV707_01540: preprotein translocase subunit TatC [K03118]
DV707_00505: signal peptidase I [K13280; EC 3.4.21.89]
DV707_00550: S26 family signal peptidase [K13280; EC 3.4.21.89]
DV707_05960: signal peptidase I [K13280; EC 3.4.21.89]

Name of this pathway: Protein export - Halobellus limi
KEGG pathway hlm03060
Class: Genetic Information Processing > Folding, sorting and degradation
